One subsystem of 1858794.9 (emmamglass/ProbioticsAndWomensHealth), a genome-scale metabolic model of Mycobacterium talmoniae: 3 reactions and 4 genes.
The model file names no subsystems; reactions are grouped by the subsystem or pathway that their identifiers have in BiGG, VMH, KEGG or MetaCyc, so a group may be only a fragment of its pathway.
Identifiers like mnv:MNVI_26550 are KEGG genes, often of other species, which seem to stand in for this genome's matching genes.

1. ALAR, EC 5.1.1.1
   L-Alanine <-> D-Alanine  (cytosol)
   Genes: mnv:MNVI_26550 or cbq:AL705_02610

2. D-Alanine:poly(ribitol phosphate) ligase (AMP-forming), EC 6.1.1.13
   D-Alanine + (Ribitol phosphate)n + ATP <-> O-D-Alanyl-poly(ribitol phosphate) + PPi + AMP + H+  (cytosol)
   Genes: mxe:MYXE_01120

3. ALAALAr, EC 6.3.2.4
   ATP + 2 D-Alanine -> ADP + Phosphate + H+ + Ala-Ala  (cytosol)
   Genes: mhad:B586_15595

Subsystem: D-Alanine metabolism